Pathway: Pyruvate metabolism - Bacillus selenitireducens
KEGG pathway bse00620
Organism: Bacillus selenitireducens (Prokaryotes > Bacteria > Bacilli > Salisediminibacterium)
The steps and any description are KEGG's general ones. This genome's genes are matched to them by orthology.
Class: Metabolism > Carbohydrate metabolism

## Pyruvate oxidation, pyruvate => acetyl-CoA (module M00307, complete in this genome)
(1) Pyruvate + Thiamin diphosphate => 2-(alpha-Hydroxyethyl)thiamine diphosphate. Pyruvate + Thiamin diphosphate <=> 2-(alpha-Hydroxyethyl)thiamine diphosphate + CO2 (R00014, EC 1.2.4.1). Catalysed by pyruvate dehydrogenase E1 component subunit alpha: Bsel_1602; pyruvate dehydrogenase E1 component subunit beta: Bsel_1603.
(2) 2-(alpha-Hydroxyethyl)thiamine diphosphate + Enzyme N6-(lipoyl)lysine <=> [Dihydrolipoyllysine-residue acetyltransferase] S-acetyldihydrolipoyllysine + Thiamin diphosphate (R03270, EC 1.2.4.1). Catalysed by pyruvate dehydrogenase E1 component subunit alpha: Bsel_1602; pyruvate dehydrogenase E1 component subunit beta: Bsel_1603.
(3) [Dihydrolipoyllysine-residue acetyltransferase] S-acetyldihydrolipoyllysine <=> Acetyl-CoA + Enzyme N6-(dihydrolipoyl)lysine. Acetyl-CoA + Enzyme N6-(dihydrolipoyl)lysine <=> CoA + [Dihydrolipoyllysine-residue acetyltransferase] S-acetyldihydrolipoyllysine (R02569, EC 2.3.1.12). Catalysed by pyruvate dehydrogenase E2 component (dihydrolipoyllysine-residue acetyltransferase): Bsel_0600, Bsel_1604.
Alternative to steps 1-3: Pyruvate => Acetyl-CoA. Pyruvate + CoA + NAD+ <=> Acetyl-CoA + CO2 + NADH + H+ (R00209, EC 1.2.1.104). Catalysed by pyruvate dehydrogenase E1 component subunit alpha: Bsel_1602; pyruvate dehydrogenase E1 component subunit beta: Bsel_1603; dihydrolipoyl dehydrogenase: Bsel_1605, Bsel_2254; pyruvate dehydrogenase E2 component (dihydrolipoyllysine-residue acetyltransferase): Bsel_0600, Bsel_1604. Alternatively: 2 Reduced ferredoxin + Acetyl-CoA + CO2 + 2 H+ <=> 2 Oxidized ferredoxin + Pyruvate + CoA (R01196, EC 1.2.7.1, 1.2.7.11). Catalysed by pyruvate ferredoxin oxidoreductase alpha subunit: Bsel_1899; pyruvate ferredoxin oxidoreductase gamma subunit: Bsel_1900; 2-oxoglutarate/2-oxoacid ferredoxin oxidoreductase subunit alpha: Bsel_1816, Bsel_2159, Bsel_2852; 2-oxoglutarate/2-oxoacid ferredoxin oxidoreductase subunit beta: Bsel_1817, Bsel_2158, Bsel_2851.
(4) Enzyme N6-(dihydrolipoyl)lysine <=> Enzyme N6-(lipoyl)lysine. Enzyme N6-(dihydrolipoyl)lysine + NAD+ <=> Enzyme N6-(lipoyl)lysine + NADH + H+ (R07618, EC 1.8.1.4). Catalysed by dihydrolipoyl dehydrogenase: Bsel_1605, Bsel_2254.

## Phosphate acetyltransferase-acetate kinase pathway, acetyl-CoA => acetate (module M00579, complete in this genome)
(1) Acetyl-CoA <=> Acetyl phosphate. Acetyl-CoA + Orthophosphate <=> CoA + Acetyl phosphate (R00230, EC 2.3.1.8). Catalysed by phosphate acetyltransferase: Bsel_3221.
(2) Acetyl phosphate <=> Acetate. ATP + Acetate <=> ADP + Acetyl phosphate (R00315, EC 2.7.2.1). Catalysed by acetate kinase: Bsel_1334.

## CAM (Crassulacean acid metabolism), dark (module M00168, complete in this genome)
(1) Phosphoenolpyruvate + CO2 => Oxaloacetate. Orthophosphate + Oxaloacetate <=> H2O + Phosphoenolpyruvate + CO2 (R00345, EC 4.1.1.31). Catalysed by phosphoenolpyruvate carboxylase: Bsel_1004.
(2) Oxaloacetate <=> (S)-Malate. (S)-Malate + NAD+ <=> Oxaloacetate + NADH + H+ (R00342, EC 1.1.1.37). Catalysed by malate dehydrogenase: Bsel_1355.

## Further reactions
Pyruvate <=> Phosphoenolpyruvate. ATP + Pyruvate + Orthophosphate <=> AMP + Phosphoenolpyruvate + Diphosphate (R00206, EC 2.7.9.1). Catalysed by pyruvate, orthophosphate dikinase: Bsel_0970.
Phosphoenolpyruvate => Pyruvate. ATP + Pyruvate <=> ADP + Phosphoenolpyruvate (R00200, EC 2.7.1.40). Catalysed by pyruvate kinase: Bsel_1350.
Acetyl phosphate => Acetate. Acetyl phosphate + H2O <=> Acetate + Orthophosphate (R00317, EC 3.6.1.7). Catalysed by acylphosphatase: Bsel_2777.
Acetyl-CoA + Formate <=> Pyruvate. Acetyl-CoA + Formate <=> CoA + Pyruvate (R00212, EC 2.3.1.54). Catalysed by formate C-acetyltransferase: Bsel_1991.
Acetate <=> Acetyl adenylate. ATP + Acetate <=> Diphosphate + Acetyl adenylate (R00316, EC 6.2.1.1). Catalysed by acetyl-CoA synthetase: Bsel_2054.
Acetyl adenylate <=> Acetyl-CoA. Acetyl adenylate + CoA <=> AMP + Acetyl-CoA (R00236, EC 6.2.1.1). Catalysed by acetyl-CoA synthetase: Bsel_2054.
Acetyl-CoA => Acetoacetyl-CoA. 2 Acetyl-CoA <=> CoA + Acetoacetyl-CoA (R00238, EC 2.3.1.9). Catalysed by acetyl-CoA C-acetyltransferase: Bsel_3191.
Acetyl-CoA => (S)-Malate. (S)-Malate + CoA <=> Acetyl-CoA + H2O + Glyoxylate (R00472, EC 2.3.3.9). Catalysed by malate synthase: Bsel_1569.
(S)-Malate <=> Pyruvate. (S)-Malate + NAD+ <=> Pyruvate + CO2 + NADH + H+ (R00214, EC 1.1.1.38). Catalysed by malate dehydrogenase (oxaloacetate-decarboxylating): Bsel_1345.
Acetyl-CoA => Malonyl-CoA. ATP + Acetyl-CoA + HCO3- <=> ADP + Orthophosphate + Malonyl-CoA (R00742, EC 6.4.1.2). Catalysed by acetyl-CoA carboxylase, biotin carboxylase subunit: Bsel_2272; acetyl-CoA carboxylase carboxyl transferase subunit alpha: Bsel_1348; acetyl-CoA carboxylase carboxyl transferase subunit beta: Bsel_1347; acetyl-CoA carboxylase biotin carboxyl carrier protein: Bsel_2273.
Acetyl-CoA => alpha-Isopropylmalate. alpha-Isopropylmalate + CoA <=> Acetyl-CoA + 3-Methyl-2-oxobutanoic acid + H2O (R01213, EC 2.3.3.13). Catalysed by 2-isopropylmalate synthase: Bsel_2531.
Phosphoenolpyruvate => Pyruvate. Nucleoside triphosphate + Pyruvate <=> NDP + Phosphoenolpyruvate (R02320, EC 2.7.1.40). Catalysed by pyruvate kinase: Bsel_1350.
(S)-Malate <=> Fumarate. (S)-Malate <=> Fumarate + H2O (R01082, EC 4.2.1.2). Catalysed by fumarate hydratase, class II: Bsel_2052.
(S)-Malate <=> Oxaloacetate. (S)-Malate + FAD <=> Oxaloacetate + FADH2 (R01257, EC 1.1.5.4). Catalysed by malate dehydrogenase (quinone): Bsel_3290.
(S)-Lactate <=> Pyruvate. (S)-Lactate + NAD+ <=> Pyruvate + NADH + H+ (R00703, EC 1.1.1.27). Catalysed by L-lactate dehydrogenase: Bsel_2311.
Acetaldehyde <=> Acetyl-CoA. Acetaldehyde + CoA + NAD+ <=> Acetyl-CoA + NADH + H+ (R00228, EC 1.2.1.10). Catalysed by acetaldehyde dehydrogenase / alcohol dehydrogenase: Bsel_1978.
Acetaldehyde <=> Acetate. Acetaldehyde + NAD+ + H2O <=> Acetate + NADH + H+ (R00710, EC 1.2.1.3). Catalysed by aldehyde dehydrogenase (NAD+): Bsel_2781.
Ethanol <=> Acetaldehyde. Ethanol + NAD+ <=> Acetaldehyde + NADH + H+ (R00754, EC 1.1.1.1). Catalysed by acetaldehyde dehydrogenase / alcohol dehydrogenase: Bsel_1978.
(R)-S-Lactoylglutathione => (R)-Lactate. (R)-S-Lactoylglutathione + H2O <=> Glutathione + (R)-Lactate (R01736, EC 3.1.2.6). Catalysed by hydroxyacylglutathione hydrolase: Bsel_2300, Bsel_2942.
Methylglyoxal <=> (S)-Lactaldehyde. (S)-Lactaldehyde + NADP+ <=> Methylglyoxal + NADPH + H+ (R02260, EC 1.1.1.283). Catalysed by methylglyoxal/glyoxal reductase: Bsel_1577.

## Compounds on the reference map, across all species
Pyruvate; Acetyl-CoA; Acetate; Oxaloacetate; Succinate; Formate; Thiamin diphosphate; Phosphoenolpyruvate; Malonyl-CoA; Acetaldehyde; Fumarate; (S)-Malate; (S)-Lactate; Acetyl phosphate; (R)-Lactate; Acetoacetyl-CoA; (S)-Lactaldehyde; Ethanol; Methylglyoxal; (R)-Lactaldehyde; (R)-2-Hydroxybutane-1,2,4-tricarboxylate; (R)-2-Ethylmalate; alpha-Isopropylmalate; Acetylenedicarboxylate; (R)-S-Lactoylglutathione; 2-Hydroxyethylenedicarboxylate; 2-(alpha-Hydroxyethyl)thiamine diphosphate; Acetyl adenylate; 2-Propylmalate; Enzyme N6-(lipoyl)lysine; Enzyme N6-(dihydrolipoyl)lysine; [Dihydrolipoyllysine-residue acetyltransferase] S-acetyldihydrolipoyllysine

## Modules complete in this genome
Phosphate acetyltransferase-acetate kinase pathway, acetyl-CoA => acetate (M00579)
CAM (Crassulacean acid metabolism), dark (M00168)
Pyruvate oxidation, pyruvate => acetyl-CoA (M00307)

## Related pathways
Glycolysis / Gluconeogenesis; Citrate cycle (TCA cycle); Fatty acid biosynthesis; Alanine, aspartate and glutamate metabolism; Glycine, serine and threonine metabolism; Valine, leucine and isoleucine biosynthesis; Lysine biosynthesis; Glyoxylate and dicarboxylate metabolism; Propanoate metabolism; Butanoate metabolism; Nicotinate and nicotinamide metabolism
